MapMan bin: Protein translocation > endoplasmic reticulum > co-translational insertion system > accessory component Sec62
Species: Chara braunii
Database: MapMan bin assignment (PLAZA 5.0)
Identifier: 23.3.1.4
Parent bin: Protein translocation > endoplasmic reticulum > co-translational insertion system

Genes assigned to this bin (1):
- CBR_g54322
